Organism: Millerozyma farinosa CBS 7064. Proteins placed by automatic annotation (unreviewed entries).

Sub-pathway: glycerone phosphate from glycerol (oxidative route)
Step 2 of 2: glycerone kinase (EC 2.7.1.29); triokinase (EC 2.7.1.28). Genes: Piso0_003696 (GNLVRS01_PISO0K00560g, G8YAS0), Piso0_002223 (GNLVRS01_PISO0J07357g, G8YC15), Piso0_002223 (GNLVRS01_PISO0I05552g, G8YEG5), Piso0_001211 (GNLVRS01_PISO0E00202g, G8YMK2)
  dihydroxyacetone + ATP = dihydroxyacetone phosphate + ADP + H(+) [RHEA:15773]
  D-glyceraldehyde + ATP = D-glyceraldehyde 3-phosphate + ADP + H(+) [RHEA:13941]

Pathway: glycerol fermentation (polyol metabolism) in Millerozyma farinosa CBS 7064.
